A KEGG organism pathway
Organism: Streptomyces cinereoruber (Prokaryotes > Bacteria > Actinomycetota > Streptomyces)
Projected from a reference pathway through KEGG orthologs, so not all of it need apply to this organism.

Reaction sequence 1:
1) Pantothenate => D-4'-Phosphopantothenate. ATP + Pantothenate <=> ADP + D-4'-Phosphopantothenate (R03018, EC 2.7.1.33). Catalysed by type I pantothenate kinase: CP977_20780; type III pantothenate kinase: CP977_15575.
2) D-4'-Phosphopantothenate => (R)-4'-Phosphopantothenoyl-L-cysteine. CTP + D-4'-Phosphopantothenate + L-Cysteine <=> CMP + Diphosphate + (R)-4'-Phosphopantothenoyl-L-cysteine (R04231, EC 6.3.2.5). Catalysed by phosphopantothenoylcysteine decarboxylase / phosphopantothenate---cysteine ligase: coaBC (CP977_06345).
3) (R)-4'-Phosphopantothenoyl-L-cysteine => Pantetheine 4'-phosphate. (R)-4'-Phosphopantothenoyl-L-cysteine <=> Pantetheine 4'-phosphate + CO2 (R03269, EC 4.1.1.36). Catalysed by phosphopantothenoylcysteine decarboxylase / phosphopantothenate---cysteine ligase: coaBC.
4) Pantetheine 4'-phosphate <=> Dephospho-CoA. ATP + Pantetheine 4'-phosphate <=> Diphosphate + Dephospho-CoA (R03035, EC 2.7.7.3). Catalysed by pantetheine-phosphate adenylyltransferase: CP977_24710.
5) Dephospho-CoA => CoA. ATP + Dephospho-CoA <=> ADP + CoA (R00130, EC 2.7.1.24). Catalysed by dephospho-CoA kinase: CP977_08865.

Reaction sequence 2 (genes listed for only part of it):
1) L-Valine <=> 3-Methyl-2-oxobutanoic acid. L-Valine + 2-Oxoglutarate <=> 3-Methyl-2-oxobutanoic acid + L-Glutamate (R01214, EC 2.6.1.42). Catalysed by branched-chain amino acid aminotransferase: CP977_24435, CP977_06705.
2) 3-Methyl-2-oxobutanoic acid => 2-Dehydropantoate. 5,10-Methylenetetrahydrofolate + 3-Methyl-2-oxobutanoic acid + H2O <=> Tetrahydrofolate + 2-Dehydropantoate (R01226, EC 2.1.2.11). Catalysed by 3-methyl-2-oxobutanoate hydroxymethyltransferase: panB (CP977_10175).
3) 2-Dehydropantoate <=> (R)-Pantoate. Reaction R02472. No gene is listed for this step.
4) New starting compound: L-Aspartate => beta-Alanine. L-Aspartate <=> beta-Alanine + CO2 (R00489, EC 4.1.1.11). Catalysed by aspartate 1-decarboxylase: CP977_30450.
5) (R)-Pantoate + beta-Alanine => Pantothenate. ATP + (R)-Pantoate + beta-Alanine <=> AMP + Diphosphate + Pantothenate (R02473, EC 6.3.2.1). Catalysed by pantoate--beta-alanine ligase: CP977_15590.

Further reactions:
- 3-Aminopropanal => beta-Alanine. 3-Aminopropanal + NAD+ + H2O <=> beta-Alanine + NADH + H+ (R00904, EC 1.2.1.3). Catalysed by aldehyde dehydrogenase (NAD+): CP977_21555, CP977_30810, CP977_31060, CP977_31130, CP977_32070, CP977_07575, CP977_15775.
- CoA + Apo-[acyl-carrier protein] => Acyl-carrier protein + Adenosine 3',5'-bisphosphate. CoA + Apo-[acyl-carrier protein] <=> Adenosine 3',5'-bisphosphate + Acyl-carrier protein (R01625, EC 2.7.8.7, 2.7.8.-). Catalysed by holo-[acyl-carrier protein] synthase: CP977_20795; 4'-phosphopantetheinyl transferase: CP977_28685, CP977_30295, CP977_31400, CP977_01885, CP977_15945.
- Pyruvate => (S)-2-Acetolactate. (S)-2-Acetolactate + CO2 <=> 2 Pyruvate (R00226, EC 2.2.1.6). Catalysed by acetolactate synthase I/II/III large subunit: CP977_24335, CP977_12340; acetolactate synthase I/III small subunit: ilvN (CP977_24340).
- (S)-2-Acetolactate => (R)-2,3-Dihydroxy-3-methylbutanoate. (R)-2,3-Dihydroxy-3-methylbutanoate + NADP+ <=> (S)-2-Acetolactate + NADPH + H+ (R04439, EC 1.1.1.86). Catalysed by ketol-acid reductoisomerase: ilvC (CP977_24345).
- (R)-2,3-Dihydroxy-3-methylbutanoate => 3-Methyl-2-oxobutanoic acid. (R)-2,3-Dihydroxy-3-methylbutanoate <=> 3-Methyl-2-oxobutanoic acid + H2O (R04441, EC 4.2.1.9). Catalysed by dihydroxy-acid dehydratase: CP977_15440.
- 5,6-Dihydrouracil => 3-Ureidopropionate. 5,6-Dihydrouracil + H2O <=> 3-Ureidopropionate (R02269, EC 3.5.2.2). Catalysed by dihydropyrimidinase: hydA (CP977_27905).
- 3-Ureidopropionate => beta-Alanine. 3-Ureidopropionate + H2O <=> beta-Alanine + CO2 + Ammonia (R00905, EC 3.5.1.6). Catalysed by beta-ureidopropionase: CP977_27895; beta-ureidopropionase / N-carbamoyl-L-amino-acid hydrolase: CP977_13695.
- Pantetheine => Pantetheine 4'-phosphate. ATP + Pantetheine <=> ADP + Pantetheine 4'-phosphate (R02971, EC 2.7.1.33). Catalysed by type I pantothenate kinase: CP977_20780; type III pantothenate kinase: CP977_15575.
- N-((R)-Pantothenoyl)-L-cysteine => (R)-4'-Phosphopantothenoyl-L-cysteine. ATP + N-((R)-Pantothenoyl)-L-cysteine <=> ADP + (R)-4'-Phosphopantothenoyl-L-cysteine (R04391, EC 2.7.1.33). Catalysed by type I pantothenate kinase: CP977_20780; type III pantothenate kinase: CP977_15575.

The pathway described above: Pantothenate and CoA biosynthesis - Streptomyces cinereoruber
KEGG pathway scin00770
Class: Metabolism > Metabolism of cofactors and vitamins

Modules complete in this genome:
- Valine/isoleucine biosynthesis, pyruvate => valine / 2-oxobutanoate => isoleucine (M00019)
- Coenzyme A biosynthesis, pantothenate => CoA (M00120)
